A KEGG organism pathway
Organism: Streptomyces nojiriensis (Prokaryotes > Bacteria > Actinomycetota > Streptomyces)
Genes are placed on KEGG's reference pathway by orthology. The organism may not use every step.
Only part of this genome's gene assignments is listed here.

[Reactions]
- Chorismate => 2-Amino-2-deoxyisochorismate. 2-Amino-2-deoxyisochorismate + L-Glutamate <=> Chorismate + L-Glutamine (R08956, EC 2.6.1.86). Catalysed by 2-amino-4-deoxychorismate synthase: trpE_2 (JYK04_02801).
- Chorismate => Anthranilate. Chorismate + L-Glutamine <=> Anthranilate + Pyruvate + L-Glutamate (R00986, EC 4.1.3.27). Catalysed by anthranilate synthase component I: trpE_1 (JYK04_02723).

Name of this pathway: Phenazine biosynthesis - Streptomyces nojiriensis
KEGG pathway snf00405
Class: Metabolism > Biosynthesis of other secondary metabolites
